Pathway: Carbon fixation in photosynthetic organisms - Streptomyces reticuli
KEGG pathway srw00710
Organism: Streptomyces reticuli (Prokaryotes > Bacteria > Actinomycetota > Streptomyces)
Derived from the reference map by orthology, which does not show that the pathway is active here.
Class: Metabolism > Energy metabolism

## CAM (Crassulacean acid metabolism), dark (module M00168, complete in this genome)
Step 1: Phosphoenolpyruvate + CO2 => Oxaloacetate. Orthophosphate + Oxaloacetate <=> H2O + Phosphoenolpyruvate + CO2 (R00345, EC 4.1.1.31). Catalysed by phosphoenolpyruvate carboxylase: ppc (TUE45_04527).
Step 2: Oxaloacetate => (S)-Malate. (S)-Malate + NAD+ <=> Oxaloacetate + NADH + H+ (R00342, EC 1.1.1.37). Catalysed by malate dehydrogenase: mdh (TUE45_05340).

## Reductive pentose phosphate cycle (Calvin cycle) (module M00165, partly present)
Step 1: CO2 + D-Ribulose 1,5-bisphosphate => 3-Phospho-D-glycerate. Reaction R00024. No gene is listed for this step.
Step 2: 3-Phospho-D-glycerate => 3-Phospho-D-glyceroyl phosphate. ATP + 3-Phospho-D-glycerate <=> ADP + 3-Phospho-D-glyceroyl phosphate (R01512, EC 2.7.2.3). Catalysed by phosphoglycerate kinase: pgk (TUE45_02443).
Step 3: 3-Phospho-D-glyceroyl phosphate => D-Glyceraldehyde 3-phosphate. D-Glyceraldehyde 3-phosphate + Orthophosphate + NAD+ <=> 3-Phospho-D-glyceroyl phosphate + NADH + H+ (R01061, EC 1.2.1.12). Catalysed by glyceraldehyde 3-phosphate dehydrogenase (phosphorylating): gap1 (TUE45_00041), gap (TUE45_00794), gap2 (TUE45_02444), gap2 (TUE45_pSRc_0067).
Step 4: D-Glyceraldehyde 3-phosphate <=> Glycerone phosphate (R01015, EC 5.3.1.1). Catalysed by triosephosphate isomerase (TIM): tpiA (TUE45_02442).
Step 5: D-Glyceraldehyde 3-phosphate + Glycerone phosphate => D-Fructose 1,6-bisphosphate. D-Fructose 1,6-bisphosphate <=> Glycerone phosphate + D-Glyceraldehyde 3-phosphate (R01068, EC 4.1.2.13). Catalysed by fructose-bisphosphate aldolase, class II: kbaY (TUE45_01405), fba (TUE45_04088).
Step 6: D-Fructose 1,6-bisphosphate => D-Fructose 6-phosphate. D-Fructose 1,6-bisphosphate + H2O <=> D-Fructose 6-phosphate + Orthophosphate (R00762, EC 3.1.3.11). Catalysed by fructose-1,6-bisphosphatase II: glpX (TUE45_05567).
Step 7: D-Fructose 6-phosphate + D-Glyceraldehyde 3-phosphate <=> D-Erythrose 4-phosphate + D-Xylulose 5-phosphate (R01067, EC 2.2.1.1). Catalysed by transketolase: tkt_1 (TUE45_07098), tkt_2 (TUE45_07210), fas2_2 (TUE45_07338).
Step 8: D-Erythrose 4-phosphate + Glycerone phosphate => Sedoheptulose 1,7-bisphosphate. Sedoheptulose 1,7-bisphosphate <=> Glycerone phosphate + D-Erythrose 4-phosphate (R01829, EC 4.1.2.13). Catalysed by fructose-bisphosphate aldolase, class II: kbaY, fba.
Step 9: From the product of step 7: D-Erythrose 4-phosphate + D-Fructose 6-phosphate => Sedoheptulose 7-phosphate + D-Glyceraldehyde 3-phosphate. Sedoheptulose 7-phosphate + D-Glyceraldehyde 3-phosphate <=> D-Erythrose 4-phosphate + D-Fructose 6-phosphate (R08575, EC 2.2.1.2). Catalysed by transaldolase: tal_2 (TUE45_02425), tal_4 (TUE45_07209).
Step 10: From the product of step 8: Sedoheptulose 1,7-bisphosphate => Sedoheptulose 7-phosphate. Reaction R01845. No gene is listed for this step.
Step 11: Sedoheptulose 7-phosphate + D-Glyceraldehyde 3-phosphate <=> D-Ribose 5-phosphate + D-Xylulose 5-phosphate (R01641, EC 2.2.1.1). Catalysed by transketolase: tkt_1, tkt_2, fas2_2.
Step 12: D-Ribose 5-phosphate <=> D-Ribulose 5-phosphate (R01056, EC 5.3.1.6). Catalysed by ribose 5-phosphate isomerase B: lacB (TUE45_01014), rpiB (TUE45_03236).
Step 13: From the product of step 11: D-Xylulose 5-phosphate => D-Ribulose 5-phosphate. D-Ribulose 5-phosphate <=> D-Xylulose 5-phosphate (R01529, EC 5.1.3.1). Catalysed by ribulose-phosphate 3-epimerase: rpe (TUE45_01875).
Step 14: D-Ribulose 5-phosphate => D-Ribulose 1,5-bisphosphate. Reaction R01523. No gene is listed for this step.

## Further reactions
  Pyruvate => Phosphoenolpyruvate. ATP + Pyruvate + Orthophosphate <=> AMP + Phosphoenolpyruvate + Diphosphate (R00206, EC 2.7.9.1). Catalysed by pyruvate, orthophosphate dikinase: ppdK (TUE45_03086), ppdK (TUE45_pSRc_0028).

## Modules complete in this genome
  CAM (Crassulacean acid metabolism), dark (M00168)
